Fatty acid biosynthesis in Acetobacter syzygii

Class: Lipid metabolism. Proteins placed by automatic annotation (unreviewed entries).

Member: enoyl-[acyl-carrier-protein] reductase (NADH) (EC 1.3.1.9). Genes: B9K05_03595 (A0A270BTJ8)
  a 2,3-saturated acyl-[ACP] + NAD(+) = a (2E)-enoyl-[ACP] + NADH + H(+) [RHEA:10240]
Member: beta-ketoacyl-[acyl-carrier-protein] synthase III (EC 2.3.1.180). Genes: fabH (B9K05_06925, A0A270BMS6)
  malonyl-[ACP] + acetyl-CoA + H(+) = 3-oxobutanoyl-[ACP] + CO2 + CoA [RHEA:12080]
Member: 3-oxoacyl-[acyl-carrier-protein] reductase (EC 1.1.1.100). Genes: B9K05_03730 (A0A270BW81)
  a (3R)-hydroxyacyl-[ACP] + NADP(+) = a 3-oxoacyl-[ACP] + NADPH + H(+) [RHEA:17397]
Member: beta-ketoacyl-[acyl-carrier-protein] synthase I (EC 2.3.1.41); beta-ketoacyl-[acyl-carrier-protein] synthase II (EC 2.3.1.179). Genes: B9K05_03720 (A0A270BU75)
  a fatty acyl-[ACP] + malonyl-[ACP] + H(+) = a 3-oxoacyl-[ACP] + holo-[ACP] + CO2 [RHEA:22836]
  (9Z)-hexadecenoyl-[ACP] + malonyl-[ACP] + H(+) = 3-oxo-(11Z)-octadecenoyl-[ACP] + holo-[ACP] + CO2 [RHEA:55040]
Other members. Genes: B9K05_08520 (A0A270BLI9), acpP (B9K05_03725, A0A270BTR1)
